Fatty acid biosynthesis in Streptacidiphilus pinicola

Class: Lipid metabolism. Proteins placed by automatic annotation (unreviewed entries).

Member: beta-ketoacyl-[acyl-carrier-protein] synthase III (EC 2.3.1.180). Genes: fabH (DN069_16500, A0A2X0ILH6), fabH (DN069_31775, A0A2X0J2H8), fabH (DN069_36215, A0A2X0K0E2)
  malonyl-[ACP] + acetyl-CoA + H(+) = 3-oxobutanoyl-[ACP] + CO2 + CoA [RHEA:12080]
Member: 3-oxoacyl-[acyl-carrier-protein] reductase (EC 1.1.1.100). Genes: fabG (DN069_13075, A0A2X0J4L4)
  a (3R)-hydroxyacyl-[ACP] + NADP(+) = a 3-oxoacyl-[ACP] + NADPH + H(+) [RHEA:17397]
Member: beta-ketoacyl-[acyl-carrier-protein] synthase I (EC 2.3.1.41); beta-ketoacyl-[acyl-carrier-protein] synthase II (EC 2.3.1.179). Genes: fabF (DN069_13335, A0A2X0IKF7), fabF (DN069_36205, A0A2X0J0H8), fabF (DN069_08865, A0A2X0K9R7)
  a fatty acyl-[ACP] + malonyl-[ACP] + H(+) = a 3-oxoacyl-[ACP] + holo-[ACP] + CO2 [RHEA:22836]
  (9Z)-hexadecenoyl-[ACP] + malonyl-[ACP] + H(+) = 3-oxo-(11Z)-octadecenoyl-[ACP] + holo-[ACP] + CO2 [RHEA:55040]
Other members. Genes: acpP (DN069_08870, A0A2X0J6W5), acpP (DN069_36210, A0A2X0JZY8)
